# Glycerophospholipid metabolism - Micrococcus sp. KBS0714
KEGG pathway mick00564
Organism: Micrococcus sp. KBS0714 (Prokaryotes > Bacteria > Actinomycetota > Micrococcus)
Projected from a reference pathway through KEGG orthologs, so not all of it need apply to this organism.
Class: Metabolism > Lipid metabolism

Reactions
- Phosphatidate => CDP-diacylglycerol. CTP + Phosphatidate <=> Diphosphate + CDP-diacylglycerol (R01799, EC 2.7.7.41). Catalysed by phosphatidate cytidylyltransferase: B1A86_00003280.
- 1,2-Diacyl-sn-glycerol => Phosphatidate. ATP + 1,2-Diacyl-sn-glycerol <=> ADP + Phosphatidate (R02240, EC 2.7.1.107). Catalysed by diacylglycerol kinase (ATP): B1A86_00000310.
- sn-Glycero-3-phosphocholine => sn-Glycerol 3-phosphate + Choline. sn-Glycero-3-phosphocholine + H2O <=> Choline + sn-Glycerol 3-phosphate (R01030, EC 3.1.4.46). Catalysed by glycerophosphoryl diester phosphodiesterase: B1A86_00000585, B1A86_00000260, B1A86_00000425.
- sn-Glycerol 3-phosphate <=> Glycerone phosphate. sn-Glycerol 3-phosphate + NAD+ <=> Glycerone phosphate + NADH + H+ (R00842, EC 1.1.1.94). Catalysed by glycerol-3-phosphate dehydrogenase (NAD(P)+): B1A86_00004320.
- 1-Acyl-sn-glycerol 3-phosphate => Phosphatidate. Phosphatidate + CoA <=> 1-Acyl-sn-glycerol 3-phosphate + Acyl-CoA (R02241, EC 2.3.1.51). Catalysed by 1-acyl-sn-glycerol-3-phosphate acyltransferase: B1A86_00005575, B1A86_00006845.
- sn-Glycerol 3-phosphate <=> Glycerone phosphate. sn-Glycerol 3-phosphate + NADP+ <=> Glycerone phosphate + NADPH + H+ (R00844, EC 1.1.1.94). Catalysed by glycerol-3-phosphate dehydrogenase (NAD(P)+): B1A86_00004320.
- sn-Glycerol 3-phosphate <=> Glycerone phosphate. sn-Glycerol 3-phosphate + FAD <=> Glycerone phosphate + FADH2 (R00848, EC 1.1.5.3). Catalysed by glycerol-3-phosphate dehydrogenase: B1A86_00011305.
- sn-Glycero-3-phosphoethanolamine => Ethanolamine + sn-Glycerol 3-phosphate. sn-Glycero-3-phosphoethanolamine + H2O <=> Ethanolamine + sn-Glycerol 3-phosphate (R01470, EC 3.1.4.46). Catalysed by glycerophosphoryl diester phosphodiesterase: B1A86_00000585, B1A86_00000260, B1A86_00000425.
- CDP-diacylglycerol => Phosphatidylglycerophosphate. CDP-diacylglycerol + sn-Glycerol 3-phosphate <=> CMP + Phosphatidylglycerophosphate (R01801, EC 2.7.8.5). Catalysed by CDP-diacylglycerol---glycerol-3-phosphate 3-phosphatidyltransferase: B1A86_00003480, B1A86_00005230.
- CDP-diacylglycerol + Phosphatidylglycerol => Cardiolipin. Phosphatidylglycerol + CDP-diacylglycerol <=> Cardiolipin + CMP (R02030, EC 2.7.8.41). Catalysed by cardiolipin synthase (CMP-forming): B1A86_00003230.
- Phosphatidylglycerol => Cardiolipin. 2 Phosphatidylglycerol <=> Cardiolipin + Glycerol (R07390, EC 2.7.8.-). Catalysed by cardiolipin synthase A/B: B1A86_00010705.
